Organism: Magnolia biondii
Source: MapMan bin assignment (PLAZA 5.0)

Genes assigned to this bin (2):
- MBI02_g25404_MAGBIO
- MBI02_g44100_MAGBIO

MapMan bin: DNA damage response > homologous recombination repair (HR) > Smc5-Smc6 complex > NSE2-SMC5-SMC6 subcomplex > SUMO-ligase component HYP2/NSE2
Identifier: 14.3.6.1.3
Parent bin: DNA damage response > homologous recombination repair (HR) > Smc5-Smc6 complex > NSE2-SMC5-SMC6 subcomplex
